KBase model GCF_001281385.1: Valine, leucine and isoleucine degradation
Organism: Candidatus Pseudothioglobus singularis PS1
11 reactions and 10 genes.
The model file names no subsystems; reactions are grouped by the subsystem or pathway that their identifiers have in BiGG, VMH, KEGG or MetaCyc, so a group may be only a fragment of its pathway.

reaction | equation | compartment | EC | gene rule | PMID
(2S,3S)-3-hydroxy-2-methylbutanoyl-CoA:NAD+ oxidoreductase | NAD + 2-methyl-3-hydroxy-butyryl-CoA <=> NADH + H+ + 2-Methylacetoacetyl-CoA | cytosol | 1.1.1.178, 1.1.1.35 | W908_RS00120 and W908_RS01585 and W908_RS00370 and W908_RS01525 | -
acetyl-CoA:propanoyl-CoA 2-C-acetyltransferase | Acetyl-CoA + Propionyl-CoA <=> CoA + 2-Methylacetoacetyl-CoA | cytosol | 2.3.1.16, 2.3.1.9 | W908_RS03145 and W908_RS01530 | -
L-Isoleucine:2-oxoglutarate aminotransferase | 2-Oxoglutarate + L-Isoleucine <=> L-Glutamate + 3MOP | cytosol | 2.6.1.42 | W908_RS04950 and W908_RS06605 | -
L-Valine:2-oxoglutarate aminotransferase | 2-Oxoglutarate + L-Valine <=> L-Glutamate + 3-Methyl-2-oxobutanoate | cytosol | 2.6.1.42, 2.6.1.6 | W908_RS04950 and W908_RS06605 | -
L-Leucine:2-oxoglutarate aminotransferase | 2-Oxoglutarate + L-Leucine <=> L-Glutamate + 4MOP | cytosol | 2.6.1.42, 2.6.1.6, 2.6.1.67 | W908_RS04950 and W908_RS06605 | -
(S)-3-Hydroxyisobutyryl-CoA hydro-lyase | H2O + Methacrylyl-CoA <=> (S)-3-Hydroxyisobutyryl-CoA | cytosol | 4.2.1.17 | W908_RS08460 | -
(2S,3S)-3-Hydroxy-2-methylbutanoyl-CoA hydro-liase | 2-methyl-3-hydroxy-butyryl-CoA <=> H2O + Tiglyl-CoA | cytosol | 4.2.1.17 | W908_RS08460 or (W908_RS00120 and W908_RS01525) | -
L-Alanine:3-oxopropanoate aminotransferase | L-Alanine + 3-Oxo-2-methylpropanoate <=> Pyruvate + L-3-Amino-isobutyrate | cytosol | 2.6.1.18 | W908_RS02485 | -
(S)-3-Hydroxy-3-methylglutaryl-CoA hydro-lyase (trans-3-methylglutaconyl-CoA-forming) | HMG-CoA => H2O + 3-Methylglutaconyl-CoA | cytosol | 4.2.1.18 | - | -
3-Methylcrotonoyl-CoA:carbon-dioxide ligase (ADP-forming) | ADP + Phosphate + H+ + 3-Methylglutaconyl-CoA => ATP + H2CO3 + Dimethylacryloyl-CoA | cytosol | 6.4.1.4 | - | -
3-Methylbutanoyl-CoA:(acceptor) 2,3-oxidoreductase | FADH2 + Dimethylacryloyl-CoA => FAD + H+ + Isovaleryl-CoA | cytosol | 1.3.8.4, 1.3.99.10, 1.3.99.3 | - | -